A KEGG organism pathway
Organism: Candidatus Symbiobacter mobilis (Prokaryotes > Bacteria > Betaproteobacteria > Symbiobacter)
Projected from a reference pathway through KEGG orthologs, so not all of it need apply to this organism.

Reactions
L-Methionine => S-Adenosyl-L-methionine. Orthophosphate + Diphosphate + S-Adenosyl-L-methionine <=> ATP + L-Methionine + H2O (R00177, EC 2.5.1.6). Catalysed by S-adenosylmethionine synthetase: metK (Cenrod_1248).
cis-beta-D-Glucosyl-2-hydroxycinnamate => cis-2-Hydroxycinnamate. cis-beta-D-Glucosyl-2-hydroxycinnamate + H2O <=> cis-2-Hydroxycinnamate + D-Glucose (R04998, EC 3.2.1.21). Catalysed by beta-glucosidase: Cenrod_2092.
3-Dehydroshikimate => 3,5-Dehydroshikimate. 3-Dehydroshikimate + NADP+ <=> 3,5-Dehydroshikimate + NADPH + H+ (R12885, EC 1.1.1.25). Catalysed by shikimate dehydrogenase: aroE (Cenrod_1584).

This pathway is Biosynthesis of various plant secondary metabolites - Candidatus Symbiobacter mobilis.
KEGG pathway cbx00999
Class: Metabolism > Biosynthesis of other secondary metabolites
